One subsystem of EMBL GEMs Pedobacter luteus DSM 22385, a genome-scale metabolic model of Pedobacter luteus DSM 22385: 115 reactions and 16 genes.
The model file names no subsystems; reactions are grouped by the subsystem or pathway that their identifiers have in BiGG, VMH, KEGG or MetaCyc, so a group may be only a fragment of its pathway.

1. 2-acyl-glycerophospho-glycerol acyltransferase (n-C16:1)
   2-Acyl-sn-glycero-3-phosphoglycerol (n-C16:1) + ATP + Hexadecenoate (n-C16:1) → AMP + Phosphatidylglycerol (dihexadec-9-enoyl, n-C16:1) + Diphosphate  (cytosol)

2. 2-acyl-glycerophospho-glycerol acyltransferase (n-C18:1)
   2-Acyl-sn-glycero-3-phosphoglycerol (n-C18:1) + ATP + Octadecenoate (n-C18:1) → AMP + Phosphatidylglycerol (dioctadec-11-enoyl, n-C18:1) + Diphosphate  (cytosol)

3. Acyl-(acyl carrier protein):phosphate acyltransferase (C12:0)
   Dodecanoyl-ACP (n-C12:0ACP) + H+ + Phosphate → Acyl carrier protein + Dodecanoly-phosphate (n-C12:0)  (cytosol)
   Genes: WP_079703315.1

4. Acyl-phosphate:glycerol-3-phosphate acyltransferase (C12:0)
   Dodecanoly-phosphate (n-C12:0) + Glycerol 3-phosphate → 1-dodecanoyl-sn-glycerol 3-phosphate + H+ + Phosphate  (cytosol)
   Genes: WP_079700733.1

5. 1-tetradecanoyl-sn-glycerol 3-phosphate O-acyltransferase (n-C12:0), EC 2.3.1.51
   1-dodecanoyl-sn-glycerol 3-phosphate + Dodecanoyl-ACP (n-C12:0ACP) → Acyl carrier protein + 1,2-didodecanoyl-sn-glycerol 3-phosphate  (cytosol)
   Genes: WP_079702721.1 or WP_079702763.1

6. CDP-diacylglycerol synthetase (n-C12:0), EC 2.7.7.41
   CTP + H+ + 1,2-didodecanoyl-sn-glycerol 3-phosphate → CDP-1,2-didodecanoylglycerol + Diphosphate  (cytosol)
   Genes: WP_079702445.1

7. Phosphatidylglycerol synthase (n-C12:0), EC 2.7.8.5
   CDP-1,2-didodecanoylglycerol + Glycerol 3-phosphate → CMP + H+ + Phosphatidylglycerophosphate (didodecanoyl, n-C12:0)  (cytosol)

8. Phosphatidylglycerol phosphate phosphatase (n-C14:0), EC 3.1.3.27
   H2O + Phosphatidylglycerophosphate (didodecanoyl, n-C12:0) → Phosphatidylglycerol (didodecanoyl, n-C12:0) + Phosphate  (cytosol)

9. Phosphatidylserine syntase (n-C12:0), EC 2.7.8.8
   CDP-1,2-didodecanoylglycerol + L-Serine → CMP + H+ + Phosphatidylserine (didodecanoyl, n-C12:0)  (cytosol)
   Genes: WP_079701562.1

10. Phosphatidylserine decarboxylase (n-C12:0), EC 4.1.1.65
   H+ + Phosphatidylserine (didodecanoyl, n-C12:0) → CO2 + Phosphatidylethanolamine (didodecanoyl, n-C12:0)  (cytosol)
   Genes: WP_079702987.1

11. Phosphatidate phosphatase (n-C12:0)
   H2O + 1,2-didodecanoyl-sn-glycerol 3-phosphate → 1,2-Diacyl-sn-glycerol (didodecanoyl, n-C12:0) + Phosphate  (cytosol)

12. Diacylglycerol kinase (n-C12:0)
   1,2-Diacyl-sn-glycerol (didodecanoyl, n-C12:0) + ATP → ADP + H+ + 1,2-didodecanoyl-sn-glycerol 3-phosphate  (cytosol)
   Genes: WP_079702569.1

13. Acyl-(acyl carrier protein):phosphate acyltransferase (C14:0)
   H+ + Myristoyl-ACP (n-C14:0ACP) + Phosphate → Acyl carrier protein + Tetradecanoyl-phosphate (n-C14:0)  (cytosol)
   Genes: WP_079703315.1

14. Acyl-phosphate:glycerol-3-phosphate acyltransferase (C14:0)
   Glycerol 3-phosphate + Tetradecanoyl-phosphate (n-C14:0) → 1-tetradecanoyl-sn-glycerol 3-phosphate + H+ + Phosphate  (cytosol)
   Genes: WP_079700733.1

15. 1-tetradecanoyl-sn-glycerol 3-phosphate O-acyltransferase (n-C14:0), EC 2.3.1.51
   1-tetradecanoyl-sn-glycerol 3-phosphate + Myristoyl-ACP (n-C14:0ACP) → Acyl carrier protein + 1,2-ditetradecanoyl-sn-glycerol 3-phosphate  (cytosol)
   Genes: WP_079702721.1 or WP_079702763.1

16. CDP-diacylglycerol synthetase (n-C14:0), EC 2.7.7.41
   CTP + H+ + 1,2-ditetradecanoyl-sn-glycerol 3-phosphate → CDP-1,2-ditetradecanoylglycerol + Diphosphate  (cytosol)
   Genes: WP_079702445.1

17. Phosphatidylglycerol synthase (n-C14:0)
   CDP-1,2-ditetradecanoylglycerol + Glycerol 3-phosphate → CMP + H+ + Phosphatidylglycerophosphate (ditetradecanoyl, n-C14:0)  (cytosol)

18. Phosphatidylglycerol phosphate phosphatase (n-C14:0)
   H2O + Phosphatidylglycerophosphate (ditetradecanoyl, n-C14:0) → Phosphatidylglycerol (ditetradecanoyl, n-C14:0) + Phosphate  (cytosol)

19. Phosphatidylserine syntase (n-C14:0)
   CDP-1,2-ditetradecanoylglycerol + L-Serine → CMP + H+ + Phosphatidylserine (ditetradecanoyl, n-C14:0)  (cytosol)
   Genes: WP_079701562.1

20. Phosphatidylserine decarboxylase (n-C14:0)
   H+ + Phosphatidylserine (ditetradecanoyl, n-C14:0) → CO2 + Phosphatidylethanolamine (ditetradecanoyl, n-C14:0)  (cytosol)
   Genes: WP_079702987.1

21. Acyl-(acyl carrier protein):phosphate acyltransferase (C14:1)
   H+ + Phosphate + Cis-tetradec-7-enoyl-[acyl-carrier protein] (n-C14:1) → Acyl carrier protein + Tetradecanoyl-phosphate (n-C14:1)  (cytosol)
   Genes: WP_079703315.1

22. Acyl-phosphate:glycerol-3-phosphate acyltransferase (C14:1)
   Glycerol 3-phosphate + Tetradecanoyl-phosphate (n-C14:1) → 1-tetradec-7-enoyl-sn-glycerol 3-phosphate + H+ + Phosphate  (cytosol)
   Genes: WP_079700733.1

23. 1-tetradec-7-enoyl-sn-glycerol 3-phosphate O-acyltransferase (n-C14:1), EC 2.3.1.51
   1-tetradec-7-enoyl-sn-glycerol 3-phosphate + Cis-tetradec-7-enoyl-[acyl-carrier protein] (n-C14:1) → Acyl carrier protein + 1,2-ditetradec-7-enoyl-sn-glycerol 3-phosphate  (cytosol)
   Genes: WP_079702763.1

24. CDP-diacylglycerol synthetase (n-C14:1), EC 2.7.7.41
   CTP + H+ + 1,2-ditetradec-7-enoyl-sn-glycerol 3-phosphate → CDP-1,2-ditetradec-7-enoylglycerol + Diphosphate  (cytosol)

25. Phosphatidylglycerol synthase (n-C14:1)
   CDP-1,2-ditetradec-7-enoylglycerol + Glycerol 3-phosphate → CMP + H+ + Phosphatidylglycerophosphate (ditetradec-7-enoyl, n-C14:1)  (cytosol)

26. Phosphatidylglycerol phosphate phosphatase (n-C14:1)
   H2O + Phosphatidylglycerophosphate (ditetradec-7-enoyl, n-C14:1) → Phosphatidylglycerol (ditetradec-7-enoyl, n-C14:1) + Phosphate  (cytosol)

27. Phosphatidylserine syntase (n-C14:1)
   CDP-1,2-ditetradec-7-enoylglycerol + L-Serine → CMP + H+ + Phosphatidylserine (ditetradec-7-enoyl, n-C14:1)  (cytosol)
   Genes: WP_079701562.1

28. Phosphatidylserine decarboxylase (n-C14:1)
   H+ + Phosphatidylserine (ditetradec-7-enoyl, n-C14:1) → CO2 + Phosphatidylethanolamine (ditetradec-7-enoyl, n-C14:1)  (cytosol)
   Genes: WP_079702987.1

29. Phosphatidate phosphatase (n-C14:1)
   H2O + 1,2-ditetradec-7-enoyl-sn-glycerol 3-phosphate → 1,2-Diacyl-sn-glycerol (ditetradec-7-enoyl, n-C14:1) + Phosphate  (cytosol)

30. Diacylglycerol kinase (n-C14:1)
   1,2-Diacyl-sn-glycerol (ditetradec-7-enoyl, n-C14:1) + ATP → ADP + H+ + 1,2-ditetradec-7-enoyl-sn-glycerol 3-phosphate  (cytosol)
   Genes: WP_079702569.1

31. Acyl-(acyl carrier protein):phosphate acyltransferase (C16:0)
   H+ + Palmitoyl-ACP (n-C16:0ACP) + Phosphate → Acyl carrier protein + Hexadecanoyl-phosphate (n-C16:0)  (cytosol)
   Genes: WP_079703315.1

32. Acyl-phosphate:glycerol-3-phosphate acyltransferase (C16:0)
   Glycerol 3-phosphate + Hexadecanoyl-phosphate (n-C16:0) → 1-hexadecanoyl-sn-glycerol 3-phosphate + H+ + Phosphate  (cytosol)
   Genes: WP_079700733.1

33. 1-hexadecanoyl-sn-glycerol 3-phosphate O-acyltransferase (n-C16:0), EC 2.3.1.51
   1-hexadecanoyl-sn-glycerol 3-phosphate + Palmitoyl-ACP (n-C16:0ACP) → Acyl carrier protein + 1,2-dihexadecanoyl-sn-glycerol 3-phosphate  (cytosol)
   Genes: WP_079701802.1 or WP_079702721.1 or WP_079702763.1

34. CDP-diacylglycerol synthetase (n-C16:0), EC 2.7.7.41
   CTP + H+ + 1,2-dihexadecanoyl-sn-glycerol 3-phosphate → CDP-1,2-dihexadecanoylglycerol + Diphosphate  (cytosol)
   Genes: WP_079702445.1

35. CDPPT160
   CDP-1,2-dihexadecanoylglycerol + Myo-Inositol → CMP + H+ + Phosphatidyl 1D myo inositol  (cytosol)

36. Phosphatidylglycerol synthase (n-C16:0), EC 2.7.8.5
   CDP-1,2-dihexadecanoylglycerol + Glycerol 3-phosphate → CMP + H+ + Phosphatidylglycerophosphate (dihexadecanoyl, n-C16:0)  (cytosol)

37. Phosphatidylglycerol phosphate phosphatase (n-C16:0), EC 3.1.3.27
   H2O + Phosphatidylglycerophosphate (dihexadecanoyl, n-C16:0) → Phosphatidylglycerol (dihexadecanoyl, n-C16:0) + Phosphate  (cytosol)

38. Phosphatidylserine syntase (n-C16:0), EC 2.7.8.8
   CDP-1,2-dihexadecanoylglycerol + L-Serine → CMP + H+ + Phosphatidylserine (dihexadecanoyl, n-C16:0)  (cytosol)
   Genes: WP_079701562.1

39. Phosphatidylserine decarboxylase (n-C16:0), EC 4.1.1.65
   H+ + Phosphatidylserine (dihexadecanoyl, n-C16:0) → CO2 + Phosphatidylethanolamine (dihexadecanoyl, n-C16:0)  (cytosol)
   Genes: WP_079702987.1

40. Phosphatidate phosphatase (n-C16:0), EC 3.1.3.4
   H2O + 1,2-dihexadecanoyl-sn-glycerol 3-phosphate → 1,2-Diacyl-sn-glycerol (dihexadecanoyl, n-C16:0) + Phosphate  (cytosol)
   Genes: WP_079700930.1

41. Diacylglycerol kinase (n-C16:0), EC 2.7.1.107
   1,2-Diacyl-sn-glycerol (dihexadecanoyl, n-C16:0) + ATP → ADP + H+ + 1,2-dihexadecanoyl-sn-glycerol 3-phosphate  (cytosol)
   Genes: WP_079702569.1

42. Acyl-(acyl carrier protein):phosphate acyltransferase (C16:1)
   H+ + Cis-hexadec-9-enoyl-[acyl-carrier protein] (n-C16:1) + Phosphate → Acyl carrier protein + Hexadecanoyl-phosphate (n-C16:1)  (cytosol)
   Genes: WP_079703315.1

43. Acyl-phosphate:glycerol-3-phosphate acyltransferase (C16:1)
   Glycerol 3-phosphate + Hexadecanoyl-phosphate (n-C16:1) → 1-hexadec-9-enoyl-sn-glycerol 3-phosphate + H+ + Phosphate  (cytosol)
   Genes: WP_079700733.1

44. 1-hexadec-7-enoyl-sn-glycerol 3-phosphate O-acyltransferase (n-C16:1), EC 2.3.1.51
   1-hexadec-9-enoyl-sn-glycerol 3-phosphate + Cis-hexadec-9-enoyl-[acyl-carrier protein] (n-C16:1) → Acyl carrier protein + 1,2-dihexadec-9-enoyl-sn-glycerol 3-phosphate  (cytosol)
   Genes: WP_079702721.1 or WP_079702763.1

45. CDP-diacylglycerol synthetase (n-C16:1), EC 2.7.7.41
   CTP + H+ + 1,2-dihexadec-9-enoyl-sn-glycerol 3-phosphate → CDP-1,2-dihexadec-9-enoylglycerol + Diphosphate  (cytosol)
   Genes: WP_079702445.1

46. Phosphatidylserine syntase (n-C16:1), EC 2.7.8.8
   CDP-1,2-dihexadec-9-enoylglycerol + L-Serine → CMP + H+ + Phosphatidylserine (dihexadec-9-enoyl, n-C16:1)  (cytosol)
   Genes: WP_079701562.1

47. Phosphatidylserine decarboxylase (n-C16:1), EC 4.1.1.65
   H+ + Phosphatidylserine (dihexadec-9-enoyl, n-C16:1) → CO2 + Phosphatidylethanolamine (dihexadec-9enoyl, n-C16:1)  (cytosol)
   Genes: WP_079702987.1

48. Phosphatidate phosphatase (n-C16:1)
   H2O + 1,2-dihexadec-9-enoyl-sn-glycerol 3-phosphate → 1,2-Diacyl-sn-glycerol (dihexadec-9-enoyl, n-C16:1) + Phosphate  (cytosol)

49. Diacylglycerol kinase (n-C16:1)
   1,2-Diacyl-sn-glycerol (dihexadec-9-enoyl, n-C16:1) + ATP → ADP + H+ + 1,2-dihexadec-9-enoyl-sn-glycerol 3-phosphate  (cytosol)
   Genes: WP_079702569.1

50. Acyl-(acyl carrier protein):phosphate acyltransferase (C18:0)
   H+ + Octadecanoyl-ACP (n-C18:0ACP) + Phosphate → Acyl carrier protein + Octadecanoyl-phosphate (n-C18:0)  (cytosol)
   Genes: WP_079703315.1

51. Acyl-phosphate:glycerol-3-phosphate acyltransferase (C18:0)
   Glycerol 3-phosphate + Octadecanoyl-phosphate (n-C18:0) → 1-octadecanoyl-sn-glycerol 3-phosphate + H+ + Phosphate  (cytosol)
   Genes: WP_079700733.1

52. 1-octadecanoyl-sn-glycerol 3-phosphate O-acyltransferase (n-C18:0), EC 2.3.1.51
   1-octadecanoyl-sn-glycerol 3-phosphate + Octadecanoyl-ACP (n-C18:0ACP) → Acyl carrier protein + 1,2-dioctadecanoyl-sn-glycerol 3-phosphate  (cytosol)
   Genes: WP_079702721.1 or WP_079702763.1

53. CDP-diacylglycerol synthetase (n-C18:0), EC 2.7.7.41
   CTP + H+ + 1,2-dioctadecanoyl-sn-glycerol 3-phosphate → CDP-1,2-dioctadecanoylglycerol + Diphosphate  (cytosol)
   Genes: WP_079702445.1

54. Phosphatidylglycerol synthase (n-C18:0), EC 2.7.8.5
   CDP-1,2-dioctadecanoylglycerol + Glycerol 3-phosphate → CMP + H+ + Phosphatidylglycerophosphate (dioctadecanoyl, n-C18:0)  (cytosol)

55. Phosphatidylglycerol phosphate phosphatase (n-C18:0), EC 3.1.3.27
   H2O + Phosphatidylglycerophosphate (dioctadecanoyl, n-C18:0) → Phosphatidylglycerol (dioctadecanoyl, n-C18:0) + Phosphate  (cytosol)

56. Phosphatidylserine syntase (n-C18:0), EC 2.7.8.8
   CDP-1,2-dioctadecanoylglycerol + L-Serine → CMP + H+ + Phosphatidylserine (dioctadecanoyl, n-C18:0)  (cytosol)
   Genes: WP_079701562.1

57. Phosphatidylserine decarboxylase (n-C18:0), EC 4.1.1.65
   H+ + Phosphatidylserine (dioctadecanoyl, n-C18:0) → CO2 + Phosphatidylethanolamine (dioctadecanoyl, n-C18:0)  (cytosol)
   Genes: WP_079702987.1

58. Acyl-(acyl carrier protein):phosphate acyltransferase (C18:1)
   H+ + Cis-octadec-11-enoyl-[acyl-carrier protein] (n-C18:1) + Phosphate → Acyl carrier protein + Octadecanoyl-phosphate (n-C18:1)  (cytosol)
   Genes: WP_079703315.1

59. Acyl-phosphate:glycerol-3-phosphate acyltransferase (C18:1)
   Glycerol 3-phosphate + Octadecanoyl-phosphate (n-C18:1) → 1-octadec-11-enoyl-sn-glycerol 3-phosphate + H+ + Phosphate  (cytosol)
   Genes: WP_079700733.1

60. 1-octadec-7-enoyl-sn-glycerol 3-phosphate O-acyltransferase (n-C18:1), EC 2.3.1.51
   1-octadec-11-enoyl-sn-glycerol 3-phosphate + Cis-octadec-11-enoyl-[acyl-carrier protein] (n-C18:1) → Acyl carrier protein + 1,2-dioctadec-11-enoyl-sn-glycerol 3-phosphate  (cytosol)
   Genes: WP_079702721.1 or WP_079702763.1

61. CDP-diacylglycerol synthetase (n-C18:1), EC 2.7.7.41
   CTP + H+ + 1,2-dioctadec-11-enoyl-sn-glycerol 3-phosphate → CDP-1,2-dioctadec-11-enoylglycerol + Diphosphate  (cytosol)
   Genes: WP_079702445.1

62. Phosphatidylglycerol synthase (n-C18:1), EC 2.7.8.5
   CDP-1,2-dioctadec-11-enoylglycerol + Glycerol 3-phosphate → CMP + H+ + Phosphatidylglycerophosphate (dioctadec-11-enoyl, n-C18:1)  (cytosol)

63. Phosphatidylserine syntase (n-C18:1), EC 2.7.8.8
   CDP-1,2-dioctadec-11-enoylglycerol + L-Serine → CMP + H+ + Phosphatidylserine (dioctadec-11-enoyl, n-C18:1)  (cytosol)
   Genes: WP_079701562.1

64. Phosphatidylserine decarboxylase (n-C18:1), EC 4.1.1.65
   H+ + Phosphatidylserine (dioctadec-11-enoyl, n-C18:1) → CO2 + Phosphatidylethanolamine (dioctadec-11-enoyl, n-C18:1)  (cytosol)
   Genes: WP_079702987.1

65. Diacylglycerol kinase (n-C14:0)
   1,2-Diacyl-sn-glycerol (ditetradecanoyl, n-C14:0) + ATP → ADP + H+ + 1,2-ditetradecanoyl-sn-glycerol 3-phosphate  (cytosol)
   Genes: WP_079702569.1

66. Diacylglycerol kinase (n-C18:0)
   1,2-Diacyl-sn-glycerol (dioctadecanoyl, n-C18:0) + ATP → ADP + H+ + 1,2-dioctadecanoyl-sn-glycerol 3-phosphate  (cytosol)
   Genes: WP_079702569.1

67. Glycerophosphodiester phosphodiesterase (Glycerophosphoethanolamine), EC 3.1.4.46
   Sn-Glycero-3-phosphoethanolamine + H2O → Ethanolamine + Glycerol 3-phosphate + H+  (cytosol)
   Genes: WP_079701112.1 or WP_079701938.1 or WP_079703530.1

68. Glycerol-3-phosphate acyltransferase (C16:0), EC 2.3.1.15
   Glycerol 3-phosphate + Palmitoyl-ACP (n-C16:0ACP) → 1-hexadecanoyl-sn-glycerol 3-phosphate + Acyl carrier protein  (cytosol)
   Genes: WP_079700733.1

69. Glycerol-3-phosphate acyltransferase (C16:1), EC 2.3.1.15
   Glycerol 3-phosphate + Cis-hexadec-9-enoyl-[acyl-carrier protein] (n-C16:1) → 1-hexadec-9-enoyl-sn-glycerol 3-phosphate + Acyl carrier protein  (cytosol)
   Genes: WP_079700733.1

70. Glycerol-3-phosphate acyltransferase (C18:0), EC 2.3.1.15
   Glycerol 3-phosphate + Octadecanoyl-ACP (n-C18:0ACP) → 1-octadecanoyl-sn-glycerol 3-phosphate + Acyl carrier protein  (cytosol)
   Genes: WP_079700733.1

71. Glycerol-3-phosphate acyltransferase (C18:1), EC 2.3.1.15
   Glycerol 3-phosphate + Cis-octadec-11-enoyl-[acyl-carrier protein] (n-C18:1) → 1-octadec-11-enoyl-sn-glycerol 3-phosphate + Acyl carrier protein  (cytosol)
   Genes: WP_079700733.1

72. Glycerol-3-phosphate dehydrogenase (NAD), EC 1.1.1.94
   Glycerol 3-phosphate + NAD+ ⇌ Dihydroxyacetone phosphate + H+ + NADH  (cytosol)
   Genes: WP_079702190.1

73. Glycerophosphodiester phosphodiesterase (Glycerophosphoglycerol), EC 3.1.4.46
   Glycerophosphoglycerol + H2O → Glycerol + Glycerol 3-phosphate + H+  (cytosol)
   Genes: WP_079701112.1 or WP_079701938.1 or WP_079703530.1

74. Phosphatidate phosphatase (periplasmic, n-C14:0)
   H2O + 1,2-ditetradecanoyl-sn-glycerol 3-phosphate → 1,2-Diacyl-sn-glycerol (ditetradecanoyl, n-C14:0) + Phosphate  (periplasm)

75. Phosphatidate phosphatase (periplasmic, n-C16:0), EC 3.1.3.4
   H2O + 1,2-dihexadecanoyl-sn-glycerol 3-phosphate → 1,2-Diacyl-sn-glycerol (dihexadecanoyl, n-C16:0) + Phosphate  (periplasm)

76. Phosphatidate phosphatase (periplasmic, n-C18:0)
   H2O + 1,2-dioctadecanoyl-sn-glycerol 3-phosphate → 1,2-Diacyl-sn-glycerol (dioctadecanoyl, n-C18:0) + Phosphate  (periplasm)

77. Phosphatidylglycerol phosphate phosphatase (periplasm, n-C18:1), EC 3.1.3.27
   H2O + Phosphatidylglycerophosphate (dioctadec-11-enoyl, n-C18:1) → Phosphatidylglycerol (dioctadec-11-enoyl, n-C18:1) + Phosphate  (periplasm)

78. Phospholipase A1 (phosphatidylglycerol, n-C18:1) (periplasm)
   H2O + Phosphatidylglycerol (dioctadec-11-enoyl, n-C18:1) → 2-Acyl-sn-glycero-3-phosphoglycerol (n-C18:1) + H+ + Octadecenoate (n-C18:1)  (periplasm)

79. Phospholipase A2 (phosphatidylglycerol, n-C18:1) (periplasm)
   H2O + Phosphatidylglycerol (dioctadec-11-enoyl, n-C18:1) → 1-Acyl-sn-glycero-3-phosphoglycerol (n-C18:1) + H+ + Octadecenoate (n-C18:1)  (periplasm)

80. Lysophospholipase L1 (2-acylglycerophosphoglycerol, n-C18:1) (periplasm)
   1-Acyl-sn-glycero-3-phosphoglycerol (n-C18:1) + H2O → Glycerophosphoglycerol + H+ + Octadecenoate (n-C18:1)  (periplasm)
   Genes: WP_079701039.1 or WP_079703059.1

81. Phospholipase A1 (phosphatidylglycerol, n-C16:1) (periplasm)
   H2O + Phosphatidylglycerol (dihexadec-9-enoyl, n-C16:1) → 2-Acyl-sn-glycero-3-phosphoglycerol (n-C16:1) + H+ + Hexadecenoate (n-C16:1)  (periplasm)

82. Phospholipase A2 (phosphatidate, n-C12:0) (periplasm), EC 3.1.1.4
   H2O + 1,2-didodecanoyl-sn-glycerol 3-phosphate → 1-dodecanoyl-sn-glycerol 3-phosphate + Dodecanoate (n-C12:0) + H+  (periplasm)

83. Lysophospholipase L1 (2-acylglycerophosphotidate, n-C12:0) (periplasm), EC 3.1.1.5
   1-dodecanoyl-sn-glycerol 3-phosphate + H2O → Dodecanoate (n-C12:0) + Glycerol 3-phosphate + H+  (periplasm)
   Genes: WP_079701039.1 or WP_079703059.1

84. Phospholipase A2 (phosphatidate, n-C14:0) (periplasm), EC 3.1.1.4
   H2O + 1,2-ditetradecanoyl-sn-glycerol 3-phosphate → 1-tetradecanoyl-sn-glycerol 3-phosphate + H+ + Tetradecanoate (n-C14:0)  (periplasm)

85. Lysophospholipase L1 (2-acylglycerophosphotidate, n-C14:0) (periplasm), EC 3.1.1.5
   1-tetradecanoyl-sn-glycerol 3-phosphate + H2O → Glycerol 3-phosphate + H+ + Tetradecanoate (n-C14:0)  (periplasm)
   Genes: WP_079701039.1 or WP_079703059.1

86. Phospholipase A2 (phosphatidate, n-C14:1) (periplasm), EC 3.1.1.4
   H2O + 1,2-ditetradec-7-enoyl-sn-glycerol 3-phosphate → 1-tetradec-7-enoyl-sn-glycerol 3-phosphate + H+ + Tetradecenoate (n-C14:1)  (periplasm)

87. Lysophospholipase L1 (2-acylglycerophosphotidate, n-C14:1) (periplasm), EC 3.1.1.5
   1-tetradec-7-enoyl-sn-glycerol 3-phosphate + H2O → Glycerol 3-phosphate + H+ + Tetradecenoate (n-C14:1)  (periplasm)
   Genes: WP_079701039.1 or WP_079703059.1

88. Phospholipase A2 (phosphatidate, n-C16:1) (periplasm)
   H2O + 1,2-dihexadec-9-enoyl-sn-glycerol 3-phosphate → 1-hexadec-9-enoyl-sn-glycerol 3-phosphate + H+ + Hexadecenoate (n-C16:1)  (periplasm)

89. Lysophospholipase L1 (2-acylglycerophosphotidate, n-C16:1) (periplasm)
   1-hexadec-9-enoyl-sn-glycerol 3-phosphate + H2O → Glycerol 3-phosphate + H+ + Hexadecenoate (n-C16:1)  (periplasm)
   Genes: WP_079701039.1 or WP_079703059.1

90. Phospholipase A2 (phosphatidate, n-C18:1) (periplasm)
   H2O + 1,2-dioctadec-11-enoyl-sn-glycerol 3-phosphate → 1-octadec-11-enoyl-sn-glycerol 3-phosphate + H+ + Octadecenoate (n-C18:1)  (periplasm)

91. Lysophospholipase L1 (2-acylglycerophosphotidate, n-C18:1) (periplasm)
   1-octadec-11-enoyl-sn-glycerol 3-phosphate + H2O → Glycerol 3-phosphate + H+ + Octadecenoate (n-C18:1)  (periplasm)
   Genes: WP_079701039.1 or WP_079703059.1

92. Phospholipase A2 (phosphatidylethanolamine, n-C12:0) (periplasm)
   H2O + Phosphatidylethanolamine (didodecanoyl, n-C12:0) → 1-Acyl-sn-glycero-3-phosphoethanolamine (n-C12:0) + Dodecanoate (n-C12:0) + H+  (periplasm)

93. Lysophospholipase L1 (2-acylglycerophosphoethanolamine, n-C12:0) (periplasm)
   1-Acyl-sn-glycero-3-phosphoethanolamine (n-C12:0) + H2O → Dodecanoate (n-C12:0) + Sn-Glycero-3-phosphoethanolamine + H+  (periplasm)
   Genes: WP_079701039.1 or WP_079703059.1

94. Phospholipase A2 (phosphatidylethanolamine, n-C14:0) (periplasm)
   H2O + Phosphatidylethanolamine (ditetradecanoyl, n-C14:0) → 1-Acyl-sn-glycero-3-phosphoethanolamine (n-C14:0) + H+ + Tetradecanoate (n-C14:0)  (periplasm)

95. Lysophospholipase L1 (2-acylglycerophosphoethanolamine, n-C14:0) (periplasm)
   1-Acyl-sn-glycero-3-phosphoethanolamine (n-C14:0) + H2O → Sn-Glycero-3-phosphoethanolamine + H+ + Tetradecanoate (n-C14:0)  (periplasm)
   Genes: WP_079701039.1 or WP_079703059.1

96. Phospholipase A2 (phosphatidylethanolamine, n-C14:1) (periplasm)
   H2O + Phosphatidylethanolamine (ditetradec-7-enoyl, n-C14:1) → 1-Acyl-sn-glycero-3-phosphoethanolamine (n-C14:1) + H+ + Tetradecenoate (n-C14:1)  (periplasm)

97. Lysophospholipase L1 (2-acylglycerophosphoethanolamine, n-C14:1) (periplasm)
   1-Acyl-sn-glycero-3-phosphoethanolamine (n-C14:1) + H2O → Sn-Glycero-3-phosphoethanolamine + H+ + Tetradecenoate (n-C14:1)  (periplasm)
   Genes: WP_079701039.1 or WP_079703059.1

98. Phospholipase A2 (phosphatidylethanolamine, n-C16:0) (periplasm)
   H2O + Phosphatidylethanolamine (dihexadecanoyl, n-C16:0) → 1-Acyl-sn-glycero-3-phosphoethanolamine (n-C16:0) + H+ + Hexadecanoate (n-C16:0)  (periplasm)

99. Lysophospholipase L1 (2-acylglycerophosphoethanolamine, n-C16:0) (periplasm)
   1-Acyl-sn-glycero-3-phosphoethanolamine (n-C16:0) + H2O → Sn-Glycero-3-phosphoethanolamine + H+ + Hexadecanoate (n-C16:0)  (periplasm)
   Genes: WP_079701039.1 or WP_079703059.1

100. Phospholipase A2 (phosphatidylethanolamine, n-C16:1) (periplasm)
   H2O + Phosphatidylethanolamine (dihexadec-9enoyl, n-C16:1) → 1-Acyl-sn-glycero-3-phosphoethanolamine (n-C16:1) + H+ + Hexadecenoate (n-C16:1)  (periplasm)

101. Lysophospholipase L1 (2-acylglycerophosphoethanolamine, n-C16:1) (periplasm)
   1-Acyl-sn-glycero-3-phosphoethanolamine (n-C16:1) + H2O → Sn-Glycero-3-phosphoethanolamine + H+ + Hexadecenoate (n-C16:1)  (periplasm)
   Genes: WP_079701039.1 or WP_079703059.1

102. Phospholipase A2 (phosphatidylethanolamine, n-C18:0) (periplasm)
   H2O + Phosphatidylethanolamine (dioctadecanoyl, n-C18:0) → 1-Acyl-sn-glycero-3-phosphoethanolamine (n-C18:0) + H+ + Octadecanoate (n-C18:0)  (periplasm)

103. Lysophospholipase L1 (2-acylglycerophosphoethanolamine, n-C18:0) (periplasm)
   1-Acyl-sn-glycero-3-phosphoethanolamine (n-C18:0) + H2O → Sn-Glycero-3-phosphoethanolamine + H+ + Octadecanoate (n-C18:0)  (periplasm)
   Genes: WP_079701039.1 or WP_079703059.1

104. Phospholipase A2 (phosphatidylethanolamine, n-C18:1) (periplasm)
   H2O + Phosphatidylethanolamine (dioctadec-11-enoyl, n-C18:1) → 1-Acyl-sn-glycero-3-phosphoethanolamine (n-C18:1) + H+ + Octadecenoate (n-C18:1)  (periplasm)

105. Lysophospholipase L1 (2-acylglycerophosphoethanolamine, n-C18:1) (periplasm)
   1-Acyl-sn-glycero-3-phosphoethanolamine (n-C18:1) + H2O → Sn-Glycero-3-phosphoethanolamine + H+ + Octadecenoate (n-C18:1)  (periplasm)
   Genes: WP_079701039.1 or WP_079703059.1

106. Phospholipase A2 (phosphatidylglycerol, n-C12:0) (periplasm)
   H2O + Phosphatidylglycerol (didodecanoyl, n-C12:0) → 1-Acyl-sn-glycero-3-phosphoglycerol (n-C12:0) + Dodecanoate (n-C12:0) + H+  (periplasm)

107. Lysophospholipase L1 (2-acylglycerophosphoglycerol, n-C12:0) (periplasm)
   1-Acyl-sn-glycero-3-phosphoglycerol (n-C12:0) + H2O → Dodecanoate (n-C12:0) + Glycerophosphoglycerol + H+  (periplasm)
   Genes: WP_079701039.1 or WP_079703059.1

108. Phospholipase A2 (phosphatidylglycerol, n-C14:0) (periplasm)
   H2O + Phosphatidylglycerol (ditetradecanoyl, n-C14:0) → 1-Acyl-sn-glycero-3-phosphoglycerol (n-C14:0) + H+ + Tetradecanoate (n-C14:0)  (periplasm)

109. Lysophospholipase L1 (2-acylglycerophosphoglycerol, n-C14:0) (periplasm)
   1-Acyl-sn-glycero-3-phosphoglycerol (n-C14:0) + H2O → Glycerophosphoglycerol + H+ + Tetradecanoate (n-C14:0)  (periplasm)
   Genes: WP_079701039.1 or WP_079703059.1

110. Phospholipase A2 (phosphatidylglycerol, n-C14:1) (periplasm)
   H2O + Phosphatidylglycerol (ditetradec-7-enoyl, n-C14:1) → 1-Acyl-sn-glycero-3-phosphoglycerol (n-C14:1) + H+ + Tetradecenoate (n-C14:1)  (periplasm)

111. Lysophospholipase L1 (2-acylglycerophosphoglycerol, n-C14:1) (periplasm)
   1-Acyl-sn-glycero-3-phosphoglycerol (n-C14:1) + H2O → Glycerophosphoglycerol + H+ + Tetradecenoate (n-C14:1)  (periplasm)
   Genes: WP_079701039.1 or WP_079703059.1

112. Phospholipase A2 (phosphatidylglycerol, n-C16:0) (periplasm)
   H2O + Phosphatidylglycerol (dihexadecanoyl, n-C16:0) → 1-Acyl-sn-glycero-3-phosphoglycerol (n-C16:0) + H+ + Hexadecanoate (n-C16:0)  (periplasm)

113. Lysophospholipase L1 (2-acylglycerophosphoglycerol, n-C16:0) (periplasm)
   1-Acyl-sn-glycero-3-phosphoglycerol (n-C16:0) + H2O → Glycerophosphoglycerol + H+ + Hexadecanoate (n-C16:0)  (periplasm)
   Genes: WP_079701039.1 or WP_079703059.1

114. Phospholipase A2 (phosphatidylglycerol, n-C18:0) (periplasm)
   H2O + Phosphatidylglycerol (dioctadecanoyl, n-C18:0) → 1-Acyl-sn-glycero-3-phosphoglycerol (n-C18:0) + H+ + Octadecanoate (n-C18:0)  (periplasm)

115. Lysophospholipase L1 (2-acylglycerophosphoglycerol, n-C18:0) (periplasm)
   1-Acyl-sn-glycero-3-phosphoglycerol (n-C18:0) + H2O → Glycerophosphoglycerol + H+ + Octadecanoate (n-C18:0)  (periplasm)
   Genes: WP_079701039.1 or WP_079703059.1

Subsystem: Glycerophospholipid metabolism